L-serine biosynthesis in Acinonyx jubatus

Class: Amino-acid biosynthesis. Proteins placed by automatic annotation (unreviewed entries).

Sub-pathway: L-serine from 3-phospho-D-glycerate
Step 1 of 3: phosphoglycerate dehydrogenase (EC 1.1.1.95). Genes: PHGDH (A0A6I9ZYY0)
  (2R)-3-phosphoglycerate + NAD(+) = 3-phosphooxypyruvate + NADH + H(+) [RHEA:12641]
Step 2 of 3: phosphoserine transaminase (EC 2.6.1.52). Genes: PSAT1 (A0A6J1XW41)
  O-phospho-L-serine + 2-oxoglutarate = 3-phosphooxypyruvate + L-glutamate [RHEA:14329]
Step 3 of 3: phosphoserine phosphatase (EC 3.1.3.3). Genes: PSPH (A0A6I9ZQW0)
  O-phospho-L-serine + H2O = L-serine + phosphate [RHEA:21208]
  O-phospho-D-serine + H2O = D-serine + phosphate [RHEA:24873]
Step 3 of 3: phosphoserine phosphatase (EC 3.1.3.3). Genes: PSPH (A0A6I9ZRT7)
  O-phospho-D-serine + H2O = D-serine + phosphate [RHEA:24873]
  O-phospho-L-serine + H2O = L-serine + phosphate [RHEA:21208]
